EMBL GEMs Millisia brevis NBRC 105863: Lipids
Organism: Millisia brevis NBRC 105863
5 reactions and 5 genes.
The model file names no subsystems; reactions are grouped by the subsystem or pathway that their identifiers have in BiGG, VMH, KEGG or MetaCyc, so a group may be only a fragment of its pathway.

1. Acetyl CoA C acyltransferase  decanoyl CoA (ACACT5r_1), EC 2.3.1.16
   Acetyl-CoA + Decanoyl CoA <-> 3-Oxododecanoyl-CoA + Coenzyme A  (cytosol)
   Genes: WP_066905145.1

2. Acetyl CoA C acyltransferase  dodecanoyl CoA (ACACT6r_1)
   Acetyl-CoA + Dodecanoyl CoA n C120CoA <-> 3-Oxotetradecanoyl-CoA + Coenzyme A  (cytosol)
   Genes: WP_066905145.1

3. Acyl CoA dehydrogenase  2 methylbutnoyl CoA (ACOAD20), EC 1.3.99.2
   O2 + 2 2-Methylbutanoyl-CoA -> 2 H2O + 2 Trans-2-Methylbut-2-enoyl-CoA  (cytosol)
   Genes: WP_066906471.1 or WP_066913198.1

4. Acyl CoA dehydrogenase  decanoyl CoA (ACOAD4_1), EC 1.1.1, 1.3.99.3
   Nicotinamide adenine dinucleotide + Decanoyl CoA <-> Trans-Dec-2-enoyl-CoA + H+ + Nicotinamide adenine dinucleotide - reduced  (cytosol)
   Genes: WP_066902478.1 or WP_066911417.1

5. Acyl CoA dehydrogenase  dodecanoyl CoA (ACOAD5_1)
   Nicotinamide adenine dinucleotide + Dodecanoyl CoA n C120CoA <-> H+ + Nicotinamide adenine dinucleotide - reduced + Trans Dodec 2 enoyl CoA  (cytosol)
   Genes: WP_066902478.1 or WP_066911417.1